Pathway: Thyroid hormone synthesis - Colobus angolensis palliatus (Angola colobus)
KEGG pathway cang04918
Organism: Colobus angolensis palliatus (Angola colobus) (Eukaryotes > Animals > Mammals > Primates)
The steps and any description are KEGG's general ones. This genome's genes are matched to them by orthology.
Class: Organismal Systems > Endocrine system

Thyroid hormones triiodothyronine (T3) and thyroxine (T4) are essential for normal development, growth and metabolic homeostasis in all vertebrates, and synthesized in the thyroid gland. The functional unit of the thyroid gland is the follicle, delimited by a monolayer of thyrocytes. Polarized thyrocytes surround the follicular lumen; with their basal and apical surfaces facing the bloodstream and the lumen, respectively. To synthesize thyroid hormones, thyrocytes take up iodide at their basal side and concentrate it into the lumen. They also secrete in this lumen the specialized protein thyroglobulin (TG) which serves as a store for the hormones. In the follicular lumen oxidation of iodine, iodination of tyrosines (MIT, 3-monoiodotyrosine; DIT, 3,5-diiodotyrosine) and coupling of iodotyrosines takes place on tyrosine residues in TG, resulting in T3 and T4 synthesis. Iodinated TG is resorbed through the apical membrane and degraded to form T3/T4 in lysosomes; the T3/T4 is then secreted through the basal membrane.

## Interactions and regulation (reference wiring, genes placed by orthology)
* Key: -> activation, -| inhibition, => induced expression, =| repressed expression, --- binding, -+- dissociation, ..> indirect effect, -/- lost interaction, ... state change.
* TSHB/CGA -> TSHR
* TSHR -> 105506399 [GNAS]/105506400 [GNAS]; GNAQ
* GNAQ -> PLCB2 group (PLCB2, PLCB1, PLCB3, PLCB4)
* PLCB2 group -> Diacylglycerol; D-myo-Inositol 1,4,5-trisphosphate
* D-myo-Inositol 1,4,5-trisphosphate -> ITPR1/ITPR2/ITPR3
* Diacylglycerol -> PRKCA/PRKCB/PRKCG
* PRKCA/PRKCB/PRKCG -> PAX8; CREB1 group (CREB1, ATF2, ATF4, CREB3L4, CREB3L2, CREB3L3, CREB3, CREB3L1, CREB5, ATF6B)
* CREB1 group => TG
* PAX8 => TG
* 105506399 [GNAS]/105506400 [GNAS] -> ADCY1 group (ADCY1, ADCY2, ADCY3, ADCY4, ADCY5, ADCY6, ADCY7, ADCY8, ADCY9)
* ADCY1 group -> 3',5'-Cyclic AMP
* 3',5'-Cyclic AMP -> PRKACG/PRKACA/PRKACB
* PRKACG/PRKACA/PRKACB -> PAX8; CREB1 group
* ASGR1/ASGR2 --- TG
* DUOXA2 -> DUOX1/DUOX2
* 3-Iodo-L-tyrosine --- TG
* 3,5-Diiodo-L-tyrosine --- TG
* Triiodothyronine --- TG
* Thyroxine --- TG
* LRP2 --- TG

## Genes
* GSR (105513624): glutathione reductase, mitochondrial [K00383; EC 1.8.1.7]
* TPO (105525386): thyroid peroxidase [K00431; EC 1.11.1.8]
* GPX7 (105500676): glutathione peroxidase 7 [K00432; EC 1.11.1.9]
* GPX3 (105504243): LOW QUALITY PROTEIN: glutathione peroxidase 3 [K00432; EC 1.11.1.9]
* GPX1 (105509705): LOW QUALITY PROTEIN: glutathione peroxidase 1 [K00432; EC 1.11.1.9]
* GPX8 (105509872): probable glutathione peroxidase 8 isoform X1 [K00432; EC 1.11.1.9]
* GPX5 (105513851): epididymal secretory glutathione peroxidase isoform X1 [K00432; EC 1.11.1.9]
* GPX6 (105513852): LOW QUALITY PROTEIN: glutathione peroxidase 6 [K00432; EC 1.11.1.9]
* GPX2 (105517271): LOW QUALITY PROTEIN: glutathione peroxidase 2 [K00432; EC 1.11.1.9]
* FXYD2 (105501080): sodium/potassium-transporting ATPase subunit gamma [K01538]
* ATP1A1 (105505294): sodium/potassium-transporting ATPase subunit alpha-1 isoform X1 [K01539; EC 7.2.2.13]
* ATP1A3 (105507861): sodium/potassium-transporting ATPase subunit alpha-3 isoform X1 [K01539; EC 7.2.2.13]
* 105522642: sodium/potassium-transporting ATPase subunit alpha-2 [K01539; EC 7.2.2.13]
* ATP1A4 (105522973): sodium/potassium-transporting ATPase subunit alpha-4 isoform X1 [K01539; EC 7.2.2.13]
* ATP1B1 (105505562): sodium/potassium-transporting ATPase subunit beta-1 isoform X1 [K01540]
* ATP1B4 (105523215): protein ATP1B4 isoform X1 [K01540]
* ATP1B3 (105523304): sodium/potassium-transporting ATPase subunit beta-3 [K01540]
* ATP1B2 (105523625): sodium/potassium-transporting ATPase subunit beta-2 isoform X1 [K01540]
* PRKCA (105503488): protein kinase C alpha type [K02677; EC 2.7.11.13]
* TSHR (105517094): thyrotropin receptor [K04249]
* PRKACG (105516624): cAMP-dependent protein kinase catalytic subunit gamma [K04345; EC 2.7.11.11]
* PRKACA (105519745): cAMP-dependent protein kinase catalytic subunit alpha isoform X1 [K04345; EC 2.7.11.11]
* PRKACB (105521806): cAMP-dependent protein kinase catalytic subunit beta isoform X1 [K04345; EC 2.7.11.11]
* ATF4 (105527761): cyclic AMP-dependent transcription factor ATF-4 isoform X1 [K04374]
* ATF2 (105513158): cyclic AMP-dependent transcription factor ATF-2 isoform X1 [K04450]
* 105506399: neuroendocrine secretory protein 55 [K04632]
* 105506400: guanine nucleotide-binding protein G(s) subunit alpha isoform X1 [K04632]
* GNAQ (105520744): guanine nucleotide-binding protein G(q) subunit alpha [K04634]
* ITPR1 (105508383): inositol 1,4,5-trisphosphate receptor type 1 [K04958]
* ITPR2 (105515211): inositol 1,4,5-trisphosphate receptor type 2 [K04959]
* ITPR3 (105514217): inositol 1,4,5-trisphosphate receptor type 3 [K04960]
* TSHB (105505308): thyrotropin subunit beta [K05251]
* PLCB2 (105505028): 1-phosphatidylinositol 4,5-bisphosphate phosphodiesterase beta-2 [K05858; EC 3.1.4.11]
* PLCB1 (105510999): 1-phosphatidylinositol 4,5-bisphosphate phosphodiesterase beta-1 [K05858; EC 3.1.4.11]
* PLCB3 (105512214): 1-phosphatidylinositol 4,5-bisphosphate phosphodiesterase beta-3 [K05858; EC 3.1.4.11]
* PLCB4 (105516588): 1-phosphatidylinositol 4,5-bisphosphate phosphodiesterase beta-4 isoform X1 [K05858; EC 3.1.4.11]
* CREB1 (105517357): cyclic AMP-responsive element-binding protein 1 isoform X1 [K05870]
* LRP2 (105525066): low-density lipoprotein receptor-related protein 2 [K06233]
* ADCY1 (105515072): adenylate cyclase type 1 [K08041; EC 4.6.1.1]
* ADCY2 (105510962): adenylate cyclase type 2 [K08042; EC 4.6.1.1]
* ADCY3 (105518129): adenylate cyclase type 3 [K08043; EC 4.6.1.1]
* ADCY4 (105503715): adenylate cyclase type 4 [K08044; EC 4.6.1.1]
* ADCY5 (105517990): adenylate cyclase type 5 isoform X1 [K08045; EC 4.6.1.1]
* ADCY6 (105507648): adenylate cyclase type 6 isoform X1 [K08046; EC 4.6.1.1]
* ADCY7 (105514953): adenylate cyclase type 7 isoform X1 [K08047; EC 4.6.1.1]
* ADCY8 (105509064): adenylate cyclase type 8 isoform X1 [K08048; EC 4.6.1.1]
* ADCY9 (105525627): adenylate cyclase type 9 [K08049; EC 4.6.1.1]
* CANX (105521678): calnexin isoform X1 [K08054]
* CGA (105511709): glycoprotein hormones alpha chain isoform X1 [K08522]
* CREB5 (105509398): cyclic AMP-responsive element-binding protein 5 isoform X1 [K09047]
* CREB3L4 (105501991): cyclic AMP-responsive element-binding protein 3-like protein 4 isoform X1 [K09048]
* CREB3L2 (105511389): cyclic AMP-responsive element-binding protein 3-like protein 2 [K09048]
* CREB3L3 (105512935): cyclic AMP-responsive element-binding protein 3-like protein 3 [K09048]
* CREB3 (105517772): cyclic AMP-responsive element-binding protein 3 [K09048]
* CREB3L1 (105527110): cyclic AMP-responsive element-binding protein 3-like protein 1 [K09048]
* ATF6B (105513814): cyclic AMP-dependent transcription factor ATF-6 beta [K09049]
* PAX8 (105524290): paired box protein 8 [K09293]
* NKX2-1 (105500923): homeobox protein Nkx-2.1 [K09342]
* FOXE1 (105509981): forkhead box protein E [K09398]
* HSP90B1 (105506873): endoplasmin [K09487]
* 105510280: LOW QUALITY PROTEIN: putative endoplasmin-like protein [K09487]
* HSPA5 (105504097): 78 kDa glucose-regulated protein [K09490; EC 5.6.1.10]
* PDIA4 (105511284): protein disulfide-isomerase A4 [K09582; EC 5.3.4.1]
* ASGR1 (105523585): asialoglycoprotein receptor 1 isoform X1 [K10063]
* ASGR2 (105523584): asialoglycoprotein receptor 2 isoform X1 [K10064]
* TG (105509053): thyroglobulin [K10809]
* DUOX1 (105502161): dual oxidase 1 isoform X1 [K13411; EC 1.6.3.1, 1.11.1.-]
* DUOX2 (105502244): dual oxidase 2 [K13411; EC 1.6.3.1, 1.11.1.-]
* SLC5A5 (105500330): solute carrier family 5 (sodium/iodide cotransporter), member 5 [K14385]
* SLC26A4 (105516121): solute carrier family 26 (sodium-independent chloride/iodide transporter), member 4 [K14702]
* ALB (105501280): serum albumin [K16141]
* IYD (105513031): iodotyrosine dehalogenase 1 isoform X1 [K17231; EC 1.21.1.1]
* DUOXA2 (105502160): dual oxidase maturation factor 2 [K17232]
* PRKCB (105523456): protein kinase C beta type [K19662; EC 2.7.11.13]
* PRKCG (105524211): protein kinase C gamma type isoform X1 [K19663; EC 2.7.11.13]
* TTR (105505444): transthyretin [K20731]
* SERPINA7 (105523514): thyroxine-binding globulin [K20734]
